A KEGG organism pathway
Organism: Limosilactobacillus panis (Prokaryotes > Bacteria > Bacilli > Limosilactobacillus)
The steps and any description are KEGG's general ones. This genome's genes are matched to them by orthology.

Genes
* nth (KZE55_01640): endonuclease III [K10773; EC 3.2.2.-, 4.2.99.18]
* KZE55_02895: uracil-DNA glycosylase [K03648; EC 3.2.2.27]
* KZE55_09395: DNA-3-methyladenine glycosylase [K03652; EC 3.2.2.21]
* mutM (KZE55_06805): bifunctional DNA-formamidopyrimidine glycosylase/DNA-(apurinic or apyrimidinic site) lyase [K10563; EC 3.2.2.23, 4.2.99.18]
* KZE55_07005: DNA-3-methyladenine glycosylase I [K01246; EC 3.2.2.20]
* KZE55_08060: uracil-DNA glycosylase [K21929; EC 3.2.2.27]
* xth (KZE55_05545): exodeoxyribonuclease III [K01142; EC 3.1.11.2]
* polA (KZE55_06810): DNA polymerase I [K02335; EC 2.7.7.7]
* recJ (KZE55_04350): single-stranded-DNA-specific exonuclease RecJ [K07462; EC 3.1.-.-]
* ligA (KZE55_07550): NAD-dependent DNA ligase LigA [K01972; EC 6.5.1.2]

This pathway is Base excision repair - Limosilactobacillus panis.
KEGG pathway lpas03410
Class: Genetic Information Processing > Replication and repair
